MapMan bin: Chromatin organisation > post-translational histone modification > histone phosphorylation > protein kinase (Haspin)
Species: Triticum aestivum
Database: MapMan bin assignment (PLAZA 5.0)
Identifier: 12.3.5.3
Parent bin: Chromatin organisation > post-translational histone modification > histone phosphorylation

Genes assigned to this bin (3):
- LOC123044046 (serine/threonine-protein kinase haspin homolog)
- LOC123051925 (serine/threonine-protein kinase haspin homolog)
- LOC123187803 (serine/threonine-protein kinase haspin homolog)
